MapMan bin: Cell cycle organisation > mitosis and meiosis > meiotic recombination > DNA strand exchange > RAD51c-XRCC3 accessory DSB repair heterodimer > component RAD51C
Species: Panicum hallii
Database: MapMan bin assignment (PLAZA 5.0)
Identifier: 13.3.5.4.3.1
Parent bin: Cell cycle organisation > mitosis and meiosis > meiotic recombination > DNA strand exchange > RAD51c-XRCC3 accessory DSB repair heterodimer

Genes assigned to this bin (1):
- Pahal.5G270100
